spermatogenic failure 62
Mus musculus, Rat Genome Database disease ontology annotations

A spermatogenic failure that is characterized by male infertility due to nonobstructive azoospermia with complete metaphase arrest at the spermatocyte stage that has material basis in homozygous or compound heterozygous mutation in the RNF212 gene on chromosome 4p16.3.

Identifier: DOID:0112351
Synonyms: SPGF62
Parent terms: is a autosomal recessive disease; is a spermatogenic failure; is a azoospermia
Evidence codes: ISO sequence orthology

Genes annotated directly (1):
- Rnf212 (ring finger protein 212): ISO from OMIM; ISO from ClinVar PMID:25741868
